Polyketide sugar unit biosynthesis - Pelodictyon luteolum
KEGG pathway plt00523
Organism: Pelodictyon luteolum (Prokaryotes > Bacteria > Chlorobiota > Pelodictyon)
The steps and any description are KEGG's general ones. This genome's genes are matched to them by orthology.
Class: Metabolism > Metabolism of terpenoids and polyketides

[dTDP-L-Rha biosynthesis, Glc-1P => dTDP-L-Rha (module M00793, complete in this genome)]
Step 1: D-Glucose 1-phosphate => dTDP-glucose. dTTP + D-Glucose 1-phosphate <=> Diphosphate + dTDP-glucose (R02328, EC 2.7.7.24). Catalysed by glucose-1-phosphate thymidylyltransferase: Plut_0416, Plut_0673.
Step 2: dTDP-glucose => dTDP-4-oxo-6-deoxy-D-glucose. dTDP-glucose <=> dTDP-4-oxo-6-deoxy-D-glucose + H2O (R06513, EC 4.2.1.46). Catalysed by dTDP-glucose 4,6-dehydratase: Plut_0419.
Step 3: dTDP-4-oxo-6-deoxy-D-glucose <=> dTDP-4-dehydro-beta-L-rhamnose (R06514, EC 5.1.3.13). Catalysed by dTDP-4-dehydrorhamnose 3,5-epimerase: Plut_0417.
Step 4: dTDP-4-dehydro-beta-L-rhamnose => dTDP-L-rhamnose. dTDP-L-rhamnose + NADP+ <=> dTDP-4-dehydro-beta-L-rhamnose + NADPH + H+ (R02777, EC 1.1.1.133). Catalysed by dTDP-4-dehydrorhamnose reductase: Plut_0418.

[Modules complete in this genome]
  dTDP-L-Rha biosynthesis, Glc-1P => dTDP-L-Rha (M00793)
